Lysine biosynthesis in uncultured Gardnerella sp.
Subsystem of 293424.9 (emmamglass/bacterialvaginosis_interactions), a genome-scale metabolic model of uncultured Gardnerella sp.. It holds 3 reactions and 4 genes.
The model file names no subsystems; reactions are grouped by the subsystem or pathway that their identifiers have in BiGG, VMH, KEGG or MetaCyc, so a group may be only a fragment of its pathway.
Gene identifiers with a prefix, such as ppy:PPE_03297, appear to be sequence matches in KEGG and can belong to other species.

1. Acetyl-L,L-diaminopimelate aminotransferase (rxn03086_c), EC 2.6.1.-
   2-Oxoglutarate + N-acetyl-LL-2,6-diaminopimelate <-> L-2-Acetamido-6-oxopimelate + L-Glutamate  (cytosol)
   Genes: ppy:PPE_03297

2. Udp-N-Acetylmuramoyl-L-Alanyl-D-Glutamate:(L)-Meso-2,6-Diaminoheptanedioate Gamma-Ligase (Adp-Forming) (rxn02011_c), EC 6.3.2.13
   meso-2,6-Diaminopimelate + UDP-N-acetylmuramoyl-L-alanyl-D-glutamate + ATP -> UDP-N-acetylmuramoyl-L-alanyl-D-gamma-glutamyl-meso-2-6-diaminopimelate + ADP + Phosphate + H+  (cytosol)
   Genes: mthm:FZP57_05255 or blo:BL1356

3. UDP-N-acetylmuramoyl-L-alanyl-D-glutamyl-meso-2,6-diaminopimeloyl-D-alanyl-D-alanine synthetase (rxn13914_c), EC 6.3.2.10, 6.3.2.15
   ATP + Ala-Ala + UDP-N-acetylmuramoyl-L-alanyl-D-gamma-glutamyl-meso-2-6-diaminopimelate <-> UDP-N-acetylmuramoyl-L-alanyl-D-glutamyl-6-carboxy-L-lysyl-D-alanyl- D-alanine + ADP + Phosphate + H+  (cytosol)
   Genes: slac:SKTS_14590